Organism: Parahaliea maris. Proteins placed by automatic annotation (unreviewed entries).

Sub-pathway: adenosylcobalamin from cob(II)yrinate a,c-diamide
Step 2 of 7: corrinoid adenosyltransferase (EC 2.5.1.17). Genes: cobO (FV139_04970, A0A5C9A5J2)
  2 cob(II)alamin + reduced [electron-transfer flavoprotein] + 2 ATP = 2 adenosylcob(III)alamin + 2 triphosphate + oxidized [electron-transfer flavoprotein] + 3 H(+) [RHEA:28671]
  2 cob(II)yrinate a,c diamide + reduced [electron-transfer flavoprotein] + 2 ATP = 2 adenosylcob(III)yrinate a,c-diamide + 2 triphosphate + oxidized [electron-transfer flavoprotein] + 3 H(+) [RHEA:11528]

Sub-pathway: precorrin-2 from uroporphyrinogen III
Step 1 of 1: uroporphyrinogen-III C-methyltransferase (EC 2.1.1.107); precorrin-2 dehydrogenase (EC 1.3.1.76); sirohydrochlorin ferrochelatase (EC 4.99.1.4). Genes: cobA (FV139_07840, A0A5C9A4P7)
  uroporphyrinogen III + 2 S-adenosyl-L-methionine = precorrin-2 + 2 S-adenosyl-L-homocysteine + H(+) [RHEA:32459]
  precorrin-2 + NAD(+) = sirohydrochlorin + NADH + 2 H(+) [RHEA:15613]
  siroheme + 2 H(+) = sirohydrochlorin + Fe(2+) [RHEA:24360]

Not placed at a step:
Other members. Genes: cobQ (FV139_04965, A0A5C9A775)

Pathway: adenosylcobalamin biosynthesis (cofactor biosynthesis) in Parahaliea maris.
